Tricarboxylic acid cycle in Hymenobacter roseosalivarius DSM 11622

Class: Carbohydrate metabolism. Proteins placed by automatic annotation (unreviewed entries).

Sub-pathway: (S)-malate from fumarate
Step 1 of 1: fumarate hydratase (EC 4.2.1.2). Genes: fumC (SAMN00120144_2238, A0A1W1UPH8)
  (S)-malate = fumarate + H2O [RHEA:12460]

Sub-pathway: oxaloacetate from (S)-malate (quinone route)
Step 1 of 1: malate dehydrogenase (quinone) (EC 1.1.5.4). Genes: mqo (SAMN00120144_2897, A0A1W1VIH1)
  (S)-malate + a quinone = a quinol + oxaloacetate [RHEA:46012]

Sub-pathway: isocitrate from oxaloacetate
Step 1 of 2: citrate synthase (unknown stereospecificity) (EC 2.3.3.16); citrate (Si)-synthase (EC 2.3.3.1). Genes: SAMN00120144_3761 (A0A1W1W354)
  oxaloacetate + acetyl-CoA + H2O = citrate + CoA + H(+) [RHEA:16845]
Step 2 of 2: aconitate hydratase (EC 4.2.1.3). Genes: SAMN00120144_2458 (A0A1W1VFL7)
  citrate = D-threo-isocitrate [RHEA:10336]

Sub-pathway: succinate from succinyl-CoA (ligase route)
Step 1 of 1: succinate--CoA ligase (ADP-forming) (EC 6.2.1.5); succinate--CoA ligase (GDP-forming) (EC 6.2.1.4). Genes: sucD (SAMN00120144_1201, A0A1W1V4M2), sucC (SAMN00120144_2493, A0A1W1VG44)
  succinate + ATP + CoA = succinyl-CoA + ADP + phosphate [RHEA:17661]
  GTP + succinate + CoA = succinyl-CoA + GDP + phosphate [RHEA:22120]
